AGORA2 Treponema denticola H 22: CoA synthesis
Organism: Treponema denticola H 22
7 reactions and 4 genes.

reaction | equation | compartment | EC | gene rule | PMID
acyl-carrier protein synthase | apoprotein + CoA → acyl carrier protein + H+ + adenosine 3,5-bismonophosphate(4-) | cytosol | 2.7.8.7 | HMPREF9726_RS03225 | -
2 dehydropantoate 2 reductase | 2-Dehydropantoate + H+ + NADPH ⇌ NADP+ + (R)-Pantoate | cytosol | 1.1.1.169 | HMPREF9726_RS09010 | -
Pantothenate Kinase | ATP + (R)-Pantothenate → D-4-Phosphopantothenate + ADP + H+ | cytosol | 2.7.1.33 | - | -
Phosphopantothenate-Cysteine Ligase | D-4-Phosphopantothenate + ATP + L-cysteine → N-((R)-4-Phosphopantothenoyl)-L-cysteine + AMP + H+ + Diphosphate | cytosol | 6.3.2.-, 6.3.2.5 | - | -
Phosphopantothenoylcysteine Decarboxylase | N-((R)-4-Phosphopantothenoyl)-L-cysteine + H+ → CO2 + Pantetheine 4-phosphate | cytosol | 4.1.1.36 | - | -
Phosphopantetheine Adenylyltransferase (Ec 2.7.7.3) | ATP + H+ + Pantetheine 4-phosphate → Dephospho-CoA + Diphosphate | cytosol | - | HMPREF9726_RS00840 | -
Dephospho Coenzyme A Kinase | ATP + Dephospho-CoA → ADP + CoA + H+ | cytosol | 2.7.1.24 | HMPREF9726_RS02105 | -